Pathway: Rap1 signaling pathway - Rhinopithecus roxellana (golden snub-nosed monkey)
KEGG pathway rro04015
Organism: Rhinopithecus roxellana (golden snub-nosed monkey) (Eukaryotes > Animals > Mammals > Primates)
The steps and any description are KEGG's general ones. This genome's genes are matched to them by orthology.
Class: Environmental Information Processing > Signal transduction

## Interactions and regulation (reference wiring, genes placed by orthology)
* DRD2/CNR1 activates GNAI3 group (GNAI3, GNAI2, GNAI1, GNAO1).
* Calcium cation binds CALML6 group (CALML6, CALML4, CALM2, CALML5, CALML3, CALM1, CALM3, 104656871 [CALM], 104662055 [CALM], 104674211 [CALM], 104680741 [CALM]).
* CALML6 group activates ADCY1 group (ADCY1, ADCY2, ADCY3, ADCY4, ADCY5, ADCY6, ADCY7, ADCY8, ADCY9).
* ADCY1 group activates 3',5'-Cyclic AMP.
* 3',5'-Cyclic AMP activates RAPGEF3/RAPGEF4.
* RAPGEF3/RAPGEF4 activates RAP1A/RAP1B.
* MRAS inhibits RAPGEF5.
* RAPGEF5 activates RAP1A/RAP1B.
* GDP binds RAP1A/RAP1B.
* DOCK4 activates RAP1A/RAP1B.
* RAP1GAP activates RAP1A/RAP1B.
* RAP1A/RAP1B activates 104679643 [APBB1IP], ARAP3, the complex of SRC/115895854 [SRC] + FARP2, the complex of VAV1/VAV2/VAV3 + TIAM1, AFDN, KRIT1, RGS14, RASSF5/104661745 [RASSF5], PRKD3/PRKD1/PRKD2, BRAF, MAP2K3/MAP2K6, PIK3CD group (PIK3CD, PIK3CB, PIK3CA, PIK3R3, PIK3R1, PIK3R2) and PLCE1.
* RAP1A/RAP1B inhibits ID1 and RALGDS/104674726 [RALGDS].
* RALGDS/104674726 [RALGDS] activates RALA/RALB and RAC1/RAC2/RAC3.
* ID1 inhibits THBS1.
* ARAP3 activates RHOA.
* RHOA activates ACTG1 group (ACTG1, ACTB, 104657250 [ACTB_G1], 104659174 [ACTB_G1], 104672769 [ACTB_G1], 104681871 [ACTB_G1]).
* 104679643 [APBB1IP] activates TLN2/TLN1, PFN2 group (PFN2, PFN4, PFN1, PFN3, 104666176 [PFN]) and VASP/ENAH/EVL.
* TLN2/TLN1 activates ITGA2B/ITGB3.
* VASP/ENAH/EVL activates ACTG1 group.
* PFN2 group activates ACTG1 group.
* The complex of SRC/115895854 [SRC] + FARP2 activates CDC42.
* CDC42 activates ACTG1 group and the complex of PRKCZ/PRKCI + PARD6A/PARD6G/PARD6B + PARD3.
* RASSF5/104661745 [RASSF5] activates ITGAL group (ITGAL, ITGAM, ITGB2, ITGB1).
* RGS14 activates ITGAL group.
* KRIT1 activates CTNNB1.
* CTNNB1 activates CDH1.
* AFDN activates CTNND1.
* AFDN inhibits SIPA1.
* SIPA1 activates RAP1A/RAP1B.
* CTNND1 activates CDH1.
* The complex of VAV1/VAV2/VAV3 + TIAM1 activates RAC1/RAC2/RAC3.
* RAC1/RAC2/RAC3 activates the complex of PRKCZ/PRKCI + PARD6A/PARD6G/PARD6B + PARD3.
* PIK3CD group activates AKT3 group (AKT3, AKT1, AKT2, 115893905 [AKT]).
* MAP2K3/MAP2K6 activates MAPK12 group (MAPK12, MAPK11, MAPK14, MAPK13).
* BRAF activates MAP2K1/MAP2K2.
* MAP2K1/MAP2K2 activates MAPK1/MAPK3 by phosphorylation.
* PRKD3/PRKD1/PRKD2 activates ITGAL group.
* F2R group (F2R, F2RL3, P2RY1, FPR1, LPAR1, LPAR2, LPAR3, LPAR4, LPAR5, ADORA2A, ADORA2B) activates GNAS/104663799 [GNAS] and GNAQ.
* GNAQ activates PLCB4 group (PLCB4, PLCB2, PLCB1, PLCB3).
* PLCB4 group activates Diacylglycerol and Calcium cation.
* Calcium cation activates RASGRP2.
* RASGRP2 activates RAP1A/RAP1B.
* Diacylglycerol activates RASGRP3.
* RASGRP3 activates RAP1A/RAP1B.
* GNAS/104663799 [GNAS] activates ADCY1 group.
* SIPA1L1 activates RAP1A/RAP1B.
* SIPA1L2 activates RAP1A/RAP1B.
* EGF group (EGF, FGF1, FGF2, FGF5, FGF9, FGF10, FGF8, FGF7, FGF20, FGF6, FGF17, FGF18, FGF22, FGF16, FGF3, FGF4, FGF19, FGF21, FGF23, NGF, INS, IGF1, PDGFA, PDGFB, PDGFD, PDGFC, CSF1, KITLG, VEGFA, VEGFB, PGF, VEGFD, VEGFC, HGF, ANGPT1, ANGPT2, ANGPT4, EFNA5, EFNA1, EFNA4, EFNA3, EFNA2) activates EGFR group (EGFR, FGFR1, FGFR2, FGFR3, FGFR4, NGFR, INSR, IGF1R, PDGFRA, PDGFRB, CSF1R, KIT, FLT1, FLT4, KDR, MET, TEK, EPHA2).
* EGFR group activates PLCB4 group and CRKL/CRK.
* CRKL/CRK activates RAPGEF1.
* RAPGEF1 activates RAP1A/RAP1B.
* CDH1 activates RAPGEF1.
* BCAR1 activates CRKL/CRK.
* 104681408 [TRBV]/104681410 [TRBV] activates LAT.
* LAT activates the complex of LCP2 + FYB1 + SKAP1.
* CTNNB1 activates MAGI1/MAGI2/MAGI3.
* MAGI1/MAGI2/MAGI3 activates RAPGEF2/RAPGEF6.
* RAPGEF2/RAPGEF6 activates RAP1A/RAP1B.
* PLCG1 activates Diacylglycerol and Calcium cation.
* Diacylglycerol activates PRKCA/PRKCB/PRKCG.
* PRKCA/PRKCB/PRKCG activates PRKD3/PRKD1/PRKD2.
* PRKD3/PRKD1/PRKD2 activates RAP1A/RAP1B.
* The complex of LCP2 + SKAP1 activates RAP1A/RAP1B.
* GTP binds RAP1A/RAP1B.
* HRAS group (HRAS, KRAS, NRAS, RRAS) activates BRAF, RAF1 and PLCE1.
* HRAS group binds GTP.
* RAF1 activates MAP2K1/MAP2K2.

## Genes
* PIK3CD (104663050): phosphatidylinositol 4,5-bisphosphate 3-kinase catalytic subunit delta isoform isoform X1 [K00922; EC 2.7.1.153]
* PIK3CB (104665061): phosphatidylinositol 4,5-bisphosphate 3-kinase catalytic subunit beta isoform isoform X1 [K00922; EC 2.7.1.153]
* PIK3CA (104670605): phosphatidylinositol 4,5-bisphosphate 3-kinase catalytic subunit alpha isoform [K00922; EC 2.7.1.153]
* PLCG1 (104672220): 1-phosphatidylinositol 4,5-bisphosphate phosphodiesterase gamma-1 isoform X1 [K01116; EC 3.1.4.11]
* CTNNB1 (104670934): catenin beta-1 [K02105]
* CALML6 (104653554): calmodulin-like protein 6 isoform X2 [K02183]
* 104656871: calmodulin-like [K02183]
* 104662055: calmodulin [K02183]
* CALML4 (104662590): LOW QUALITY PROTEIN: calmodulin-like protein 4 [K02183]
* CALM2 (104663170): calmodulin-2 [K02183]
* CALML5 (104664834): calmodulin-like protein 5 [K02183]
* CALML3 (104664835): calmodulin-like protein 3 [K02183]
* CALM1 (104670544): calmodulin-1 [K02183]
* CALM3 (104673406): calmodulin-3 [K02183]
* 104674211: calmodulin-alpha-like [K02183]
* 104680741: calmodulin-alpha-like [K02183]
* NGF (104669070): beta-nerve growth factor [K02582]
* NGFR (104659825): tumor necrosis factor receptor superfamily member 16 [K02583]
* PIK3R3 (104662124): phosphatidylinositol 3-kinase regulatory subunit gamma [K02649]
* PIK3R1 (104675620): phosphatidylinositol 3-kinase regulatory subunit alpha isoform X1 [K02649]
* PIK3R2 (104680672): phosphatidylinositol 3-kinase regulatory subunit beta [K02649]
* PRKCA (104675428): protein kinase C alpha type isoform X1 [K02677; EC 2.7.11.13]
* HRAS (104654600): GTPase HRas isoform X1 [K02833]
* F2R (104655485): proteinase-activated receptor 1 [K03914]
* DRD2 (104677371): D(2) dopamine receptor isoform X1 [K04145]
* FPR1 (104672700): fMet-Leu-Phe receptor [K04172]
* F2RL3 (104660989): proteinase-activated receptor 4 isoform X1 [K04236]
* PARD3 (104661201): partitioning defective 3 homolog isoform X1 [K04237]
* ADORA2A (104672500): adenosine receptor A2a [K04266]
* ADORA2B (104681441): adenosine receptor A2b [K04267]
* P2RY1 (104669185): P2Y purinoceptor 1 [K04270]
* LPAR4 (104654349): lysophosphatidic acid receptor 4 [K04275]
* CNR1 (104661524): cannabinoid receptor 1 isoform X1 [K04277]
* LPAR1 (104664137): lysophosphatidic acid receptor 1 [K04289]
* LPAR2 (104680662): lysophosphatidic acid receptor 2 [K04291]
* LPAR3 (104677501): lysophosphatidic acid receptor 3 [K04294]
* RAPGEF4 (104673512): rap guanine nucleotide exchange factor 4 isoform X5 [K04351]
* RAP1A (104658932): ras-related protein Rap-1A [K04353]
* EGF (104682421): pro-epidermal growth factor isoform X1 [K04357]
* FGF5 (104654819): fibroblast growth factor 5 isoform X1 [K04358]
* FGF9 (104656314): fibroblast growth factor 9 [K04358]
* FGF10 (104656317): fibroblast growth factor 10 [K04358]
* FGF8 (104656501): fibroblast growth factor 8 isoform X1 [K04358]
* FGF7 (104656917): fibroblast growth factor 7 [K04358]
* FGF20 (104658202): fibroblast growth factor 20 [K04358]
* FGF6 (104658983): fibroblast growth factor 6 [K04358]
* FGF17 (104663951): fibroblast growth factor 17 isoform X1 [K04358]
* FGF18 (104670122): fibroblast growth factor 18 [K04358]
* FGF22 (104671441): fibroblast growth factor 22 isoform X2 [K04358]
* FGF16 (104674686): fibroblast growth factor 16 [K04358]
* FGF3 (104677136): fibroblast growth factor 3 [K04358]
* FGF4 (104677137): fibroblast growth factor 4 [K04358]
* PDGFA (104664975): platelet-derived growth factor subunit A isoform X1 [K04359]
* EGFR (104675886): LOW QUALITY PROTEIN: epidermal growth factor receptor [K04361; EC 2.7.10.1]
* FGFR1 (104679640): fibroblast growth factor receptor 1 isoform X2 [K04362; EC 2.7.10.1]
* PDGFRA (104658857): platelet-derived growth factor receptor alpha isoform X1 [K04363; EC 2.7.10.1]
* BRAF (104659700): serine/threonine-protein kinase B-raf isoform X2 [K04365; EC 2.7.11.1]
* RAF1 (104673299): RAF proto-oncogene serine/threonine-protein kinase isoform X2 [K04366; EC 2.7.11.1]
* MAP2K1 (104662575): dual specificity mitogen-activated protein kinase kinase 1 [K04368; EC 2.7.12.2]
* MAP2K2 (104665487): dual specificity mitogen-activated protein kinase kinase 2 [K04369; EC 2.7.12.2]
* MAPK1 (104676897): mitogen-activated protein kinase 1 [K04371; EC 2.7.11.24]
* MAPK3 (104681150): LOW QUALITY PROTEIN: mitogen-activated protein kinase 3 [K04371; EC 2.7.11.24]
* RAC1 (104665823): ras-related C3 botulinum toxin substrate 1 [K04392]
* CDC42 (104663221): cell division control protein 42 homolog [K04393]
* MAP2K3 (104678467): dual specificity mitogen-activated protein kinase kinase 3 isoform X3 [K04432; EC 2.7.12.2]
* MAP2K6 (104654038): dual specificity mitogen-activated protein kinase kinase 6 isoform X2 [K04433; EC 2.7.12.2]
* CRKL (104666852): crk-like protein [K04438]
* CRK (104670311): adapter molecule crk isoform X1 [K04438]
* MAPK12 (104660767): mitogen-activated protein kinase 12 isoform X1 [K04441; EC 2.7.11.24]
* MAPK11 (104660769): mitogen-activated protein kinase 11 [K04441; EC 2.7.11.24]
* MAPK14 (104682867): mitogen-activated protein kinase 14 isoform X1 [K04441; EC 2.7.11.24]
* MAPK13 (104682868): mitogen-activated protein kinase 13 isoform X1 [K04441; EC 2.7.11.24]
* AKT3 (104654186): RAC-gamma serine/threonine-protein kinase isoform X1 [K04456; EC 2.7.11.1]
* AKT1 (104673041): RAC-alpha serine/threonine-protein kinase [K04456; EC 2.7.11.1]
* AKT2 (104676121): RAC-beta serine/threonine-protein kinase isoform X1 [K04456; EC 2.7.11.1]
* 115893905: RAC-gamma serine/threonine-protein kinase isoform X1 [K04456; EC 2.7.11.1]
* RHOA (104667372): transforming protein RhoA [K04513]
* INS (104677102): insulin [K04526]
* INSR (104679498): insulin receptor isoform X1 [K04527; EC 2.7.10.1]
* GNAO1 (104664017): guanine nucleotide-binding protein G(o) subunit alpha isoform X1 [K04534]
* GNAI3 (104655987): guanine nucleotide-binding protein G(i) subunit alpha [K04630]
* GNAI2 (104667102): guanine nucleotide-binding protein G(i) subunit alpha-2 isoform X1 [K04630]
* GNAI1 (104673307): guanine nucleotide-binding protein G(i) subunit alpha-1 [K04630]
* GNAS (104663797): guanine nucleotide-binding protein G(s) subunit alpha isoforms XLas isoform X1 [K04632]
* 104663799: neuroendocrine secretory protein 55 [K04632]
* GNAQ (104663314): guanine nucleotide-binding protein G(q) subunit alpha [K04634]
* ID1 (104653723): DNA-binding protein inhibitor ID-1 [K04680]
* IGF1R (104677192): insulin-like growth factor 1 receptor isoform X1 [K05087; EC 2.7.10.1]
* PDGFRB (104670408): platelet-derived growth factor receptor beta [K05089; EC 2.7.10.1]
* CSF1R (104670407): macrophage colony-stimulating factor 1 receptor [K05090; EC 2.7.10.1]
* KIT (104658855): mast/stem cell growth factor receptor Kit isoform X1 [K05091; EC 2.7.10.1]
* FGFR2 (104675847): fibroblast growth factor receptor 2 isoform X3 [K05093; EC 2.7.10.1]
* FGFR3 (104678934): fibroblast growth factor receptor 3 isoform X1 [K05094; EC 2.7.10.1]
* FGFR4 (104680447): fibroblast growth factor receptor 4 isoform X1 [K05095; EC 2.7.10.1]
* FLT1 (104661639): vascular endothelial growth factor receptor 1 isoform X1 [K05096; EC 2.7.10.1]
* FLT4 (104671523): vascular endothelial growth factor receptor 3 isoform X1 [K05097; EC 2.7.10.1]
* KDR (104662002): vascular endothelial growth factor receptor 2 [K05098; EC 2.7.10.1]
* MET (104682633): hepatocyte growth factor receptor [K05099; EC 2.7.10.1]
* EPHA2 (104674262): ephrin type-A receptor 2 [K05103; EC 2.7.10.1]
* TEK (104679005): angiopoietin-1 receptor isoform X1 [K05121; EC 2.7.10.1]
* GRIN1 (104669771): glutamate receptor ionotropic, NMDA 1 isoform X1 [K05208]
* GRIN2A (104667722): glutamate receptor ionotropic, NMDA 2A isoform X1 [K05209]
* GRIN2B (104679865): glutamate receptor ionotropic, NMDA 2B [K05210]
* VEGFA (104667362): vascular endothelial growth factor A isoform X1 [K05448]
* VEGFD (104664532): vascular endothelial growth factor D [K05449]
* VEGFC (104678733): vascular endothelial growth factor C [K05449]
* PDGFD (104655283): platelet-derived growth factor D isoform X1 [K05450]
* PDGFC (104658109): platelet-derived growth factor C isoform X1 [K05450]
* CSF1 (104680325): LOW QUALITY PROTEIN: macrophage colony-stimulating factor 1 [K05453]
* IGF1 (104657459): insulin-like growth factor I isoform X1 [K05459]
* HGF (104681576): hepatocyte growth factor isoform X1 [K05460]
* KITLG (104662215): kit ligand isoform X1 [K05461]
* EFNA5 (104654382): ephrin-A5 isoform X1 [K05462]
* EFNA1 (104663471): ephrin-A1 isoform X1 [K05462]
* EFNA4 (104663476): ephrin-A4 isoform X1 [K05462]
* EFNA3 (104663477): ephrin-A3 isoform X1 [K05462]
* EFNA2 (104671455): ephrin-A2 [K05462]
* ANGPT1 (104668169): angiopoietin-1 isoform X1 [K05465]
* ANGPT2 (104676532): angiopoietin-2 isoform X1 [K05466]
* ANGPT4 (104660816): angiopoietin-4 isoform X1 [K05467]
* MAGI2 (104680368): membrane-associated guanylate kinase, WW and PDZ domain-containing protein 2 isoform X1 [K05629]
* MAGI1 (104660500): membrane-associated guanylate kinase, WW and PDZ domain-containing protein 1 isoform X1 [K05631]
* CDH1 (104655589): LOW QUALITY PROTEIN: cadherin-1 [K05689]
* CTNND1 (104677680): catenin delta-1 isoform X2 [K05690]
* ACTG1 (104654953): actin, cytoplasmic 2 [K05692]
* 104657250: actin, cytoplasmic 1-like [K05692]
* 104659174: actin, cytoplasmic 1 [K05692]
* ACTB (104665228): actin, cytoplasmic 1 [K05692]
* 104672769: actin, cytoplasmic 1 [K05692]
* 104681871: actin, cytoplasmic 2-like [K05692]
* AFDN (104678498): LOW QUALITY PROTEIN: afadin [K05702]
* SRC (104655840): proto-oncogene tyrosine-protein kinase Src [K05704; EC 2.7.10.2]
* 115895854: proto-oncogene tyrosine-protein kinase Src-like [K05704; EC 2.7.10.2]
* ITGAL (104681602): LOW QUALITY PROTEIN: integrin alpha-L [K05718]
* ITGB1 (104663301): integrin beta-1 isoform X1 [K05719]
* BCAR1 (104677838): breast cancer anti-estrogen resistance protein 1 isoform X2 [K05726]
* VAV1 (104665356): proto-oncogene vav [K05730]
* VAV2 (104669784): guanine nucleotide exchange factor VAV2 [K05730]
* VAV3 (104671354): guanine nucleotide exchange factor VAV3 isoform X1 [K05730]
* TIAM1 (104664652): T-lymphoma invasion and metastasis-inducing protein 1 isoform X1 [K05731]
* ENAH (104668571): enabled [K05746]
* PFN2 (104657099): profilin-2 isoform X1 [K05759]
* PFN4 (104658452): profilin-4 [K05759]
* PFN1 (104663079): profilin-1 [K05759]
* 104666176: profilin-2-like isoform X1 [K05759]
* PFN3 (104680458): profilin-3 [K05759]
* PLCB4 (104655777): 1-phosphatidylinositol 4,5-bisphosphate phosphodiesterase beta-4 isoform X1 [K05858; EC 3.1.4.11]
* PLCB2 (104659669): 1-phosphatidylinositol 4,5-bisphosphate phosphodiesterase beta-2 isoform X1 [K05858; EC 3.1.4.11]
* PLCB1 (104668296): 1-phosphatidylinositol 4,5-bisphosphate phosphodiesterase beta-1 isoform X1 [K05858; EC 3.1.4.11]
* PLCB3 (104673127): 1-phosphatidylinositol 4,5-bisphosphate phosphodiesterase beta-3 [K05858; EC 3.1.4.11]
* PLCE1 (104666130): 1-phosphatidylinositol 4,5-bisphosphate phosphodiesterase epsilon-1 isoform X2 [K05860; EC 3.1.4.11]
* PRKCI (104671216): protein kinase C iota type [K06069; EC 2.7.11.13]
* PRKD3 (104669942): serine/threonine-protein kinase D3 isoform X1 [K06070; EC 2.7.11.13]
* PRKD1 (104671236): serine/threonine-protein kinase D1 isoform X1 [K06070; EC 2.7.11.13]
* PRKD2 (104673404): serine/threonine-protein kinase D2 isoform X1 [K06070; EC 2.7.11.13]
* FARP2 (104673079): FERM, ARHGEF and pleckstrin domain-containing protein 2 isoform X2 [K06082]
* PARD6A (104655625): partitioning defective 6 homolog alpha isoform X1 [K06093]
* PARD6G (104661406): partitioning defective 6 homolog gamma [K06093]
* PARD6B (104662378): partitioning defective 6 homolog beta [K06093]
* MAGI3 (104669093): membrane-associated guanylate kinase-related [K06112]
* TLN2 (104670864): talin-2 isoform X1 [K06271]
* TLN1 (104672428): talin-1 [K06271]
* VASP (104673438): vasodilator-stimulated phosphoprotein isoform X1 [K06274]
* RAPGEF1 (104669757): rap guanine nucleotide exchange factor 1 isoform X1 [K06277]
* ITGAM (104661578): integrin alpha-M isoform X1 [K06461]
* ITGB2 (104659958): integrin beta-2 [K06464]
* ITGA2B (104654717): integrin alpha-IIb [K06476]
* ITGB3 (104662513): integrin beta-3 isoform X1 [K06493]
* LCP2 (104663606): lymphocyte cytosolic protein 2 [K07361]
* LAT (104682138): linker for activation of T-cells family member 1 isoform X1 [K07362]
* KRAS (104670041): GTPase KRas isoform X1 [K07827]
* NRAS (104669078): GTPase NRas [K07828]
* RRAS (104667204): ras-related protein R-Ras isoform X1 [K07829]
* MRAS (104662303): ras-related protein M-Ras isoform X1 [K07831]
* RALA (104663117): ras-related protein Ral-A [K07834]
* RALB (104672611): ras-related protein Ral-B [K07835]
* RAP1B (104658672): ras-related protein Rap-1b [K07836]
* RAC2 (104682502): ras-related C3 botulinum toxin substrate 2 [K07860]
* RAC3 (104654979): ras-related C3 botulinum toxin substrate 3 isoform X1 [K07861]
* SIPA1 (104664816): signal-induced proliferation-associated gene 1 [K08013]
* RAPGEF3 (104654834): rap guanine nucleotide exchange factor 3 [K08014]
* RASSF5 (104661735): ras association domain-containing protein 5 [K08015]
* 104661745: Ras association domain-containing protein 5 [K08015]
* RAPGEF2 (104677918): Rap guanine nucleotide exchange factor 2 [K08018]
* RAPGEF5 (104675266): Rap guanine nucleotide exchange factor 5 [K08019]
* RAPGEF6 (104676678): Rap guanine nucleotide exchange factor 6 [K08020]
* ADCY1 (104671165): adenylate cyclase type 1 isoform X1 [K08041; EC 4.6.1.1]
* ADCY2 (104674083): adenylate cyclase type 2 isoform X1 [K08042; EC 4.6.1.1]
* ADCY3 (104658457): adenylate cyclase type 3 isoform X1 [K08043; EC 4.6.1.1]
* ADCY4 (104662674): adenylate cyclase type 4 isoform X1 [K08044; EC 4.6.1.1]
* ADCY5 (104668142): adenylate cyclase type 5 [K08045; EC 4.6.1.1]
* ADCY6 (104654871): adenylate cyclase type 6 [K08046; EC 4.6.1.1]
* ADCY7 (104672569): adenylate cyclase type 7 isoform X1 [K08047; EC 4.6.1.1]
* ADCY8 (104675683): adenylate cyclase type 8 isoform X1 [K08048; EC 4.6.1.1]
* ADCY9 (104672288): adenylate cyclase type 9 isoform X1 [K08049; EC 4.6.1.1]
* LPAR5 (104680109): lysophosphatidic acid receptor 5 [K08390]
* RALGDS (104669737): ral guanine nucleotide dissociation stimulator isoform X2 [K08732]
* 104674726: ral guanine nucleotide dissociation stimulator [K08732]
* 104681408: T-cell receptor beta chain V region [K10785]
* 104681410: T-cell receptor beta chain V region [K10785]
* RASGRP2 (104673274): RAS guanyl-releasing protein 2 isoform X3 [K12361]
* RASGRP3 (104669440): ras guanyl-releasing protein 3 isoform X1 [K12362]
* ARAP3 (104681826): arf-GAP with Rho-GAP domain, ANK repeat and PH domain-containing protein 3 isoform X1 [K12490]
* THBS1 (104659681): thrombospondin-1 [K16857]
* VEGFB (104673082): vascular endothelial growth factor B isoform X2 [K16858]
* PGF (104677582): placenta growth factor isoform X1 [K16859]
* PDGFB (104682558): platelet-derived growth factor subunit B isoform X1 [K17386]
* DOCK4 (104677433): dedicator of cytokinesis protein 4 [K17697]
* FYB1 (104665749): FYN binding protein [K17698]
* SKAP1 (104658977): src kinase associated phosphoprotein 1 [K17699]
* RAP1GAP (104663215): RAP1 GTPase activating protein 1 [K17700]
* SIPA1L1 (104660308): signal-induced proliferation-associated 1 like protein 1 [K17701]
* SIPA1L2 (104670722): signal-induced proliferation-associated 1 like protein 2 [K17702]
* SIPA1L3 (104679950): signal-induced proliferation-associated 1 like protein 3 [K17703]
* 104679643: amyloid beta A4 precursor protein-binding family B member 1-interacting protein [K17704]
* KRIT1 (104654378): krev interaction trapped protein 1 [K17705]
* RGS14 (104680456): regulator of G-protein signaling 14 [K17706]
* FGF1 (104681837): fibroblast growth factor 1 isoform X1 [K18496]
* FGF2 (104661758): fibroblast growth factor 2 [K18497]
* PRKCZ (104653559): protein kinase C zeta type isoform X1 [K18952; EC 2.7.11.13]
* PRKCB (104665907): protein kinase C beta type isoform X1 [K19662; EC 2.7.11.13]
* PRKCG (104676027): protein kinase C gamma type isoform X1 [K19663; EC 2.7.11.13]
* FGF23 (104658982): fibroblast growth factor 23 [K22428]
* FGF21 (104666549): fibroblast growth factor 21 [K22429]
* FGF19 (104677138): fibroblast growth factor 19 [K22603]
* EVL (104654458): Ena/VASP-like protein [K23487]
